Target: A6JUS6
Organism: Rattus norvegicus (translated from human by orthology)
Evidence: text mining, prediction, high-throughput screens or automatic expansion of pathway diagrams; not curated as such by hand
Identifier: A6JUS6

Text-mined or predicted regulation:
1. Transcription factors without a cited paper, each regulates transcription of A6JUS6: A0A8I5ZMQ8, E2f4, Fos, Foxa1, Gata3, Hnf4a, Mitf, Tfap2c [PAZAR, DoRothEA confidence D]; Ehf, Sox10 [ReMap, DoRothEA confidence D]; Ets1 [HOCOMOCO, PAZAR, DoRothEA confidence C]